Amino acid biosynthesis

Organism: Oryza nivara
Source: Plant Reactome R-ONI-5655122; GO: amino acid biosynthetic process (GO:0008652)

Inferred computationally, by protein orthology, from the curated rice pathway; names of forms and residue numbers follow that pathway's proteins.

Part of: Amino acid metabolism
Sub-pathways:
- Alanine biosynthesis III
- Beta-alanine biosynthesis I
- Beta-alanine biosynthesis II
- Beta-alanine biosynthesis III
- Arginine biosynthesis
- Arginine biosynthesis II (acetyl cycle)
- Arginine degradation
- Asparagine biosynthesis
- Asparagine biosynthesis III
- Aspartate biosynthesis I
- Canavanine biosynthesis
- Citrulline biosynthesis
- Cysteine biosynthesis I
- Glutamate biosynthesis I
- Glutamate biosynthesis IV
- Glutamate biosynthesis V
- Glutamine biosynthesis I
- Glycine biosynthesis I
- Histidine biosynthesis I
- Homocysteine biosynthesis
- Homoserine biosynthesis
- Isoleucine biosynthesis from threonine
- Leucine biosynthesis
- Lysine biosynthesis I
- Lysine biosynthesis II
- Lysine biosynthesis VI
- Methionine biosynthesis II
- Ornithine biosynthesis
- Phenylalanine biosynthesis I
- Tryptophan biosynthesis
- Proline biosynthesis I
- Proline biosynthesis V (from arginine)
- Threonine biosynthesis from homoserine
- Valine biosynthesis
- Chorismate biosynthesis
- Glycine betaine biosynthesis III

Participating genes (sub-pathways included) (167): ONIVA01G04360, ONIVA01G04400, ONIVA01G07590, ONIVA01G07670, ONIVA01G10920, ONIVA01G13480, ONIVA01G13520, ONIVA01G18560, ONIVA01G26900, ONIVA01G28130, ONIVA01G30590, ONIVA01G31330, ONIVA01G32320, ONIVA01G33380, ONIVA01G36340, ONIVA01G37780, ONIVA01G37870, ONIVA01G39310, ONIVA01G43640, ONIVA01G48640, ONIVA01G49830, ONIVA01G52180, ONIVA02G01860, ONIVA02G02390, ONIVA02G05770, ONIVA02G06670, ONIVA02G07140, ONIVA02G11110, ONIVA02G12280, ONIVA02G12860, ONIVA02G14620, ONIVA02G14670, ONIVA02G16290, ONIVA02G16560, ONIVA02G16590, ONIVA02G22270, ONIVA02G25170, ONIVA02G25370, ONIVA02G25960, ONIVA02G26440, ONIVA02G28850, ONIVA02G29020, ONIVA02G32180, ONIVA02G32310, ONIVA02G32390, ONIVA02G32460, ONIVA02G38030, ONIVA02G38790, ONIVA02G41270, ONIVA03G00770, ONIVA03G01020, ONIVA03G01690, ONIVA03G02310, ONIVA03G02320, ONIVA03G02670, ONIVA03G06610, ONIVA03G06720, ONIVA03G10950, ONIVA03G11600, ONIVA03G12770, ONIVA03G14420, ONIVA03G14790, ONIVA03G14880, ONIVA03G21220, ONIVA03G21670, ONIVA03G25160, ONIVA03G27190, ONIVA03G29930, ONIVA03G33060, ONIVA03G33080, ONIVA03G33400, ONIVA03G33560, ONIVA03G36480, ONIVA03G37800, ONIVA03G38720, ONIVA03G38750, ONIVA03G41330, ONIVA03G43150, ONIVA03G43750, ONIVA04G00290, ONIVA04G01190, ONIVA04G03590, ONIVA04G08450, ONIVA04G09540, ONIVA04G13290, ONIVA04G14270, ONIVA04G14750, ONIVA04G18480, ONIVA04G19110, ONIVA04G19960, ONIVA04G21050, ONIVA04G24460, ONIVA04G24820, ONIVA04G25310, ONIVA04G26720, ONIVA05G01990, ONIVA05G03590, ONIVA05G16310, ONIVA05G18300, ONIVA05G19810, ONIVA05G20930, ONIVA05G24540, ONIVA05G24780, ONIVA05G25990, ONIVA05G26420, ONIVA05G28640, ONIVA06G00890, ONIVA06G01100, ONIVA06G02600, ONIVA06G04440, ONIVA06G05820, ONIVA06G09260, ONIVA06G11720, ONIVA06G21310, ONIVA06G25760, ONIVA07G01370, ONIVA07G04010, ONIVA07G04770, ONIVA07G11340, ONIVA07G12950, ONIVA07G14230, ONIVA07G17740, ONIVA07G20730, ONIVA07G22070, ONIVA07G24680, ONIVA07G27070, ONIVA07G27190, ONIVA08G02440, ONIVA08G05230, ONIVA08G08520, ONIVA08G12140, ONIVA08G16260, ONIVA08G17760, ONIVA08G26140, ONIVA08G26620, ONIVA09G02820, ONIVA09G04440, ONIVA09G05620, ONIVA09G06900, ONIVA09G06940, ONIVA09G11440, ONIVA09G11550, ONIVA09G12080, ONIVA09G19100, ONIVA10G07240, ONIVA10G09800, ONIVA10G14290, ONIVA10G16200, ONIVA10G18170, ONIVA10G20400, ONIVA10G21310, ONIVA10G21370, ONIVA11G01750, ONIVA11G08760, ONIVA11G16670, ONIVA11G18880, ONIVA11G21480, ONIVA12G01800, ONIVA12G06710, ONIVA12G08730, ONIVA12G09540, ONIVA12G15130, ONIVA12G17170, ONIVA12G18300, ccsA, ndhJ, psbJ